L-homocysteine biosynthesis in Duganella phyllosphaerae

Class: Amino-acid biosynthesis. Proteins placed by automatic annotation (unreviewed entries).

Sub-pathway: L-homocysteine from S-adenosyl-L-homocysteine
Step 1 of 1: adenosylhomocysteinase (EC 3.13.2.1). Genes: ahcY (DUPY_08190, A0A1E7X5R1)
  S-adenosyl-L-homocysteine + H2O = L-homocysteine + adenosine [RHEA:21708]
